MapMan bin: External stimuli response > gravity > sensing and signalling > ubiquitin protein ligase (WAV3)
Species: Coffea canephora
Database: MapMan bin assignment (PLAZA 5.0)
Identifier: 26.3.1.6
Parent bin: External stimuli response > gravity > sensing and signalling

Genes assigned to this bin (2):
- Cc07_g07770
- Cc10_g08180
